Lipid metabolism > lipid degradation > fatty acid degradation > alternative beta-oxidation > monofunctionial hydroxyacyl-CoA dehydrogenase
Panicum hallii, MapMan bin assignment (PLAZA 5.0)

Identifier: 5.7.3.3.2
Parent bin: Lipid metabolism > lipid degradation > fatty acid degradation > alternative beta-oxidation

Genes assigned to this bin (1):
- Pahal.2G480500
